# Nucleotide metabolism > purines > ribonucleotide (RN) anabolism > aminoimidazole RN carboxylase

Organism: Ceratophyllum demersum
Source: MapMan bin assignment (PLAZA 5.0)

Genes assigned to this bin (3):
- CDE05G0407
- CDE05G1140
- CDE11G0603

Identifier: 6.1.1.6
Parent bin: Nucleotide metabolism > purines > ribonucleotide (RN) anabolism
